MapMan bin: Amino acid metabolism > biosynthesis > glutamate family > histidine > bifunctional phosphoribosyl-ATP diphosphatase and phosphoribosyl-AMP cyclohydrolase
Species: Tripterygium wilfordii
Database: MapMan bin assignment (PLAZA 5.0)
Identifier: 4.1.1.2.3
Parent bin: Amino acid metabolism > biosynthesis > glutamate family > histidine

Genes assigned to this bin (1):
- TWI63G0858
